Organism: Elaeis guineensis
Source: MapMan bin assignment (PLAZA 5.0)

Genes assigned to this bin (2):
- p5.00_sc00020_p0219
- p5.00_sc00084_p0053

MapMan bin: Photosynthesis > calvin cycle > sedoheptulose-1,7-bisphosphatase
Identifier: 1.2.8
Parent bin: Photosynthesis > calvin cycle
